Tetrahydrofolate biosynthesis in Pseudomonas taiwanensis

Class: Cofactor biosynthesis. Proteins placed by automatic annotation (unreviewed entries).

Sub-pathway: 2-amino-4-hydroxy-6-hydroxymethyl-7,8-dihydropteridine diphosphate from 7,8-dihydroneopterin triphosphate
Step 3 of 4: dihydroneopterin aldolase (EC 4.1.2.25); 7,8-dihydroneopterin epimerase (EC 5.1.99.8). Genes: folB (ICN73_04550, A0A7L9GI94)
  7,8-dihydroneopterin = 6-hydroxymethyl-7,8-dihydropterin + glycolaldehyde [RHEA:10540]
  7,8-dihydroneopterin = 7,8-dihydromonapterin [RHEA:45328]

Sub-pathway: 7,8-dihydrofolate from 2-amino-4-hydroxy-6-hydroxymethyl-7,8-dihydropteridine diphosphate and 4-aminobenzoate
Step 1 of 2: dihydropteroate synthase (EC 2.5.1.15). Genes: folP (ICN73_10185, A0A7L9GL78)
  (7,8-dihydropterin-6-yl)methyl diphosphate + 4-aminobenzoate = 7,8-dihydropteroate + diphosphate [RHEA:19949]
Step 2 of 2: tetrahydrofolate synthase (EC 6.3.2.17); dihydrofolate synthase (EC 6.3.2.12). Genes: folC (ICN73_14055, A0A7L9G9H5)
  (6S)-5,6,7,8-tetrahydrofolyl-(gamma-L-Glu)(n) + L-glutamate + ATP = (6S)-5,6,7,8-tetrahydrofolyl-(gamma-L-Glu)(n+1) + ADP + phosphate + H(+) [RHEA:10580]
  7,8-dihydropteroate + L-glutamate + ATP = 7,8-dihydrofolate + ADP + phosphate + H(+) [RHEA:23584]
  10-formyltetrahydrofolyl-(gamma-L-Glu)(n) + L-glutamate + ATP = 10-formyltetrahydrofolyl-(gamma-L-Glu)(n+1) + ADP + phosphate + H(+) [RHEA:51904]
  (6R)-5,10-methylenetetrahydrofolyl-(gamma-L-Glu)(n) + L-glutamate + ATP = (6R)-5,10-methylenetetrahydrofolyl-(gamma-L-Glu)(n+1) + ADP + phosphate + H(+) [RHEA:51912]

Sub-pathway: 5,6,7,8-tetrahydrofolate from 7,8-dihydrofolate
Step 1 of 1: dihydrofolate reductase (EC 1.5.1.3). Genes: ICN73_07990 (A0A7L9GJV9)
  (6S)-5,6,7,8-tetrahydrofolate + NADP(+) = 7,8-dihydrofolate + NADPH + H(+) [RHEA:15009]

Not placed at a step:
Other members. Genes: folK (ICN73_04545, A0A7L9GIE0), folK (ICN73_10295, A0A7L9GLA0)
